# Chlorocyclohexane and chlorobenzene degradation - Candidatus Paraluminiphilus aquimaris
KEGG pathway paqm00361
Organism: Candidatus Paraluminiphilus aquimaris (Prokaryotes > Bacteria > other Gammaproteobacteria > Paraluminiphilus)
Projected from a reference pathway through KEGG orthologs, so not all of it need apply to this organism.
Class: Metabolism > Xenobiotics biodegradation and metabolism

Reactions:
  1,3,4,6-Tetrachloro-1,4-cyclohexadiene => 2,4,5-Trichloro-2,5-cyclohexadiene-1-ol. 1,3,4,6-Tetrachloro-1,4-cyclohexadiene + H2O <=> 2,4,5-Trichloro-2,5-cyclohexadiene-1-ol + Hydrochloric acid (R05369, EC 3.8.1.5). Catalysed by haloalkane dehalogenase: E0F26_07125, E0F26_09315.
  2,4,5-Trichloro-2,5-cyclohexadiene-1-ol => 2,5-Dichloro-2,5-cyclohexadiene-1,4-diol. 2,4,5-Trichloro-2,5-cyclohexadiene-1-ol + H2O <=> 2,5-Dichloro-2,5-cyclohexadiene-1,4-diol + Hydrochloric acid (R05370, EC 3.8.1.5). Catalysed by haloalkane dehalogenase: E0F26_07125, E0F26_09315.
  2,5-Dichlorohydroquinone => Chlorohydroquinone. 2,5-Dichlorohydroquinone + 2 Glutathione <=> Chlorohydroquinone + Glutathione disulfide + Hydrochloric acid (R05269, EC 2.5.1.-). Catalysed by 2,5-dichlorohydroquinone reductive dechlorinase: E0F26_01165.
  Chlorohydroquinone => Hydroquinone. Hydrochloric acid + Hydroquinone + Glutathione disulfide <=> Chlorohydroquinone + 2 Glutathione (R05267, EC 2.5.1.-). Catalysed by 2,5-dichlorohydroquinone reductive dechlorinase: E0F26_01165.
  2,5-Dichloro-carboxymethylenebut-2-en-4-olide => 2,5-Dichloro-4-oxohex-2-enedioate. 2,5-Dichloro-carboxymethylenebut-2-en-4-olide + H2O <=> 2,5-Dichloro-4-oxohex-2-enedioate (R06835, EC 3.1.1.45). Catalysed by carboxymethylenebutenolidase: E0F26_10195.
  cis-2-Chloro-4-carboxymethylenebut-2-en-1,4-olide => 2-Chloromaleylacetate. cis-2-Chloro-4-carboxymethylenebut-2-en-1,4-olide + H2O <=> 2-Chloromaleylacetate (R05511, EC 3.1.1.45). Catalysed by carboxymethylenebutenolidase: E0F26_10195.
  trans-4-Carboxymethylenebut-2-en-4-olide => 2-Maleylacetate. trans-4-Carboxymethylenebut-2-en-4-olide + H2O <=> 2-Maleylacetate (R06838, EC 3.1.1.45). Catalysed by carboxymethylenebutenolidase: E0F26_10195.
  cis-4-Carboxymethylenebut-2-en-4-olide => 2-Maleylacetate. cis-4-Carboxymethylenebut-2-en-4-olide + H2O <=> 2-Maleylacetate (R03893, EC 3.1.1.45). Catalysed by carboxymethylenebutenolidase: E0F26_10195.
  Protoanemonin => cis-Acetylacrylate. Protoanemonin + H2O <=> cis-Acetylacrylate (R05510, EC 3.1.1.45). Catalysed by carboxymethylenebutenolidase: E0F26_10195.
  beta-1,2,3,4,5,6-Hexachlorocyclohexane => beta-2,3,4,5,6-Pentachlorocyclohexanol. beta-1,2,3,4,5,6-Hexachlorocyclohexane + H2O <=> beta-2,3,4,5,6-Pentachlorocyclohexanol + Hydrochloric acid (R07669, EC 3.8.1.5). Catalysed by haloalkane dehalogenase: E0F26_07125, E0F26_09315.
  beta-2,3,4,5,6-Pentachlorocyclohexanol => beta-2,3,5,6-Tetrachloro-1,4-cyclohexanediol. beta-2,3,4,5,6-Pentachlorocyclohexanol + H2O <=> beta-2,3,5,6-Tetrachloro-1,4-cyclohexanediol + Hydrochloric acid (R07670, EC 3.8.1.5). Catalysed by haloalkane dehalogenase: E0F26_07125, E0F26_09315.
  2,3,5-Trichlorodienelactone => 2,3,5-Trichloromaleylacetate. 2,3,5-Trichlorodienelactone + H2O <=> 2,3,5-Trichloromaleylacetate (R09136, EC 3.1.1.45). Catalysed by carboxymethylenebutenolidase: E0F26_10195.
